Heme O biosynthesis in Marinobacter guineae

Class: Porphyrin-containing compound metabolism. Proteins placed by automatic annotation (unreviewed entries).

Sub-pathway: heme O from protoheme
Step 1 of 1: heme o synthase (EC 2.5.1.141). Genes: cyoE (CLH62_11110, A0A2G1VDQ7)
  heme b + (2E,6E)-farnesyl diphosphate + H2O = Fe(II)-heme o + diphosphate [RHEA:28070]
